A KEGG organism pathway
Organism: Shigella sp. PAMC 28760 (Prokaryotes > Bacteria > Enterobacteria > Shigella)
Derived from the reference map by orthology, which does not show that the pathway is active here.

Reactions:
- 1D-myo-Inositol 3-phosphate => myo-Inositol. 1D-myo-Inositol 3-phosphate + H2O <=> myo-Inositol + Orthophosphate (R01187, EC 3.1.3.25). Catalysed by myo-inositol-1(or 4)-monophosphatase: A0259_16390.
- Inositol 1-phosphate => myo-Inositol. Inositol 1-phosphate + H2O <=> myo-Inositol + Orthophosphate (R01185, EC 3.1.3.25). Catalysed by myo-inositol-1(or 4)-monophosphatase: A0259_16390.
- Glycerone phosphate => D-Glyceraldehyde 3-phosphate. D-Glyceraldehyde 3-phosphate <=> Glycerone phosphate (R01015, EC 5.3.1.1). Catalysed by triosephosphate isomerase (TIM): A0259_01170.
- myo-Inositol 4-phosphate => myo-Inositol. myo-Inositol 4-phosphate + H2O <=> myo-Inositol + Orthophosphate (R01186, EC 3.1.3.25). Catalysed by myo-inositol-1(or 4)-monophosphatase: A0259_16390.
- Phytic acid => Inositol 1,2,3,5,6-pentakisphosphate. Phytic acid + H2O <=> Inositol 1,2,3,5,6-pentakisphosphate + Orthophosphate (R03372, EC 3.1.3.26). Catalysed by 4-phytase / acid phosphatase: A0259_09025.

Name of this pathway: Inositol phosphate metabolism - Shigella sp. PAMC 28760
KEGG pathway shq00562
Class: Metabolism > Carbohydrate metabolism
